Glyoxylate cycle in Mycena indigotica

Class: Carbohydrate metabolism. Proteins placed by automatic annotation (unreviewed entries).

Sub-pathway: (S)-malate from isocitrate
Step 2 of 2: malate synthase (EC 2.3.3.9). Genes: MIND_00094700 (A0A8H6TE90)
  glyoxylate + acetyl-CoA + H2O = (S)-malate + CoA + H(+) [RHEA:18181]
